Pathway: Exopolysaccharide biosynthesis - Dyadobacter fanqingshengii
KEGG pathway dfq00543
Organism: Dyadobacter fanqingshengii (Prokaryotes > Bacteria > Bacteroidota > Dyadobacter)
Genes are placed on KEGG's reference pathway by orthology. The organism may not use every step.
Class: Metabolism > Glycan biosynthesis and metabolism

Extracellular polysaccharides or exopolysaccharides (EPS) are diverse macromolecules synthesized by microorganisms and secreted into the surrounding environment. Major parts of biofilms for bacterial communities are formed by exopolysaccharides, such as colonic acid, alginate, Psl polysaccharide, poly-N-acetyl-glucosamine and vibrio polysaccharide. Other examples of EPSs include amylovoran and stewartan in plant-pathogenic bacteria, as well as industrially used xanthan.

## Genes
* NFI81_11455: WcaI family glycosyltransferase [K03208]
* NFI81_01800: WcaF family extracellular polysaccharide biosynthesis acetyltransferase [K03818; EC 2.3.1.-]
* NFI81_11420: putative colanic acid biosynthesis acetyltransferase [K03818; EC 2.3.1.-]
* NFI81_04575: MBOAT family protein [K19294]
* NFI81_01760: serine O-acetyltransferase [K00640; EC 2.3.1.30]
* NFI81_00280: acyltransferase [K16568]
* NFI81_00230: UDP-N-acetylglucosamine transferase subunit ALG14 [K25903]
* NFI81_00235: glycosyl transferase family 28 [K25904]
